One subsystem of EMBL GEMs Buchnera aphidicola Cinara pseudotaxifoliae BCipseudotaxifoliae, a genome-scale metabolic model of Buchnera aphidicola Cinara pseudotaxifoliae BCipseudotaxifoliae: 19 reactions.
The model file names no subsystems; reactions are grouped by the subsystem or pathway that their identifiers have in BiGG, VMH, KEGG or MetaCyc, so a group may be only a fragment of its pathway.

1. Acetaldehyde reversible transport
   Acetaldehyde [extracellular space] <-> Acetaldehyde [cytosol]
   Genes: none (spontaneous)

2. L-asparate transport via proton symport (3 H)
   L-Aspartate [extracellular space] + 3 H+ [extracellular space] -> L-Aspartate [cytosol] + 3 H+ [cytosol]

3. Benzoate transport (diffusion)
   Benzoate [extracellular space] <-> Benzoate [cytosol]
   Genes: none (spontaneous)

4. CO2 transporter via diffusion
   CO2 [extracellular space] <-> CO2 [cytosol]
   Genes: none (spontaneous)

5. Iron  II  transport
   Fe2+ [extracellular space] -> Fe2+ [cytosol]

6. Glutathione transport
   Reduced glutathione [extracellular space] -> Reduced glutathione [cytosol]

7. H2O transport via diffusion
   H2O [extracellular space] <-> H2O [cytosol]
   Genes: none (spontaneous)

8. H2St
   Hydrogen sulfide [extracellular space] <-> Hydrogen sulfide [cytosol]
   Genes: none (spontaneous)

9. HCO3 NAt
   Sodium [extracellular space] + Bicarbonate [extracellular space] <-> Bicarbonate [cytosol] + Sodium [cytosol]

10. Potassium reversible transport  via proton symport
   H+ [extracellular space] + Potassium [extracellular space] -> H+ [cytosol] + Potassium [cytosol]

11. L lysine reversible transport via proton symport
   H+ [extracellular space] + L-Lysine [extracellular space] -> H+ [cytosol] + L-Lysine [cytosol]

12. Ammonia reversible transport
   Ammonium [extracellular space] <-> Ammonium [cytosol]
   Genes: none (spontaneous)

13. Nmntp
   H+ [extracellular space] + NMN [extracellular space] -> H+ [cytosol] + NMN [cytosol]

14. O2 transport  diffusion
   O2 [extracellular space] <-> O2 [cytosol]
   Genes: none (spontaneous)

15. Ornithine transport via diffusion
   Ornithine [extracellular space] <-> Ornithine [cytosol]

16. Pantothenate reversible transport via proton symport
   H+ [extracellular space] + (R)-Pantothenate [extracellular space] <-> H+ [cytosol] + (R)-Pantothenate [cytosol]

17. L proline reversible transport via proton symport
   H+ [extracellular space] + L-Proline [extracellular space] <-> H+ [cytosol] + L-Proline [cytosol]

18. SO4t4 2
   2 Sodium [extracellular space] + Sulfate [extracellular space] -> 2 Sodium [cytosol] + Sulfate [cytosol]

19. Thiamine transport in via proton symport
   H+ [extracellular space] + Thiamin [extracellular space] -> H+ [cytosol] + Thiamin [cytosol]

Subsystem: Transport, extracellular